Pathway: Inositol phosphate metabolism - Methylocapsa polymorpha
KEGG pathway mpol00562
Organism: Methylocapsa polymorpha (Prokaryotes > Bacteria > Alphaproteobacteria > Methylocapsa)
Genes are placed on KEGG's reference pathway by orthology. The organism may not use every step.
Class: Metabolism > Carbohydrate metabolism

Reactions
1D-myo-Inositol 3-phosphate => myo-Inositol. 1D-myo-Inositol 3-phosphate + H2O <=> myo-Inositol + Orthophosphate (R01187, EC 3.1.3.25). Catalysed by myo-inositol-1(or 4)-monophosphatase: RZS28_06440, RZS28_12730.
1-Phosphatidyl-D-myo-inositol => Inositol 1-phosphate. 1-Phosphatidyl-D-myo-inositol + H2O <=> Inositol 1-phosphate + 1,2-Diacyl-sn-glycerol (R03332, EC 3.1.4.3). Catalysed by phospholipase C: RZS28_07010.
Inositol 1-phosphate => myo-Inositol. Inositol 1-phosphate + H2O <=> myo-Inositol + Orthophosphate (R01185, EC 3.1.3.25). Catalysed by myo-inositol-1(or 4)-monophosphatase: RZS28_06440, RZS28_12730.
myo-Inositol 4-phosphate => myo-Inositol. myo-Inositol 4-phosphate + H2O <=> myo-Inositol + Orthophosphate (R01186, EC 3.1.3.25). Catalysed by myo-inositol-1(or 4)-monophosphatase: RZS28_06440, RZS28_12730.
